MapMan bin: Cell division > meiotic recombination > meiotic crossover > RTR Holliday junction dissolution complex > topoisomerase component TOP3-alpha
Species: Beta vulgaris subsp. vulgaris
Database: MapMan bin assignment (MapMan store resource 534)
Identifier: 13.3.5.3.2
Parent bin: Cell division > meiotic recombination > meiotic crossover > RTR Holliday junction dissolution complex

Genes assigned to this bin (1):
- bv4_078790_iupg
